Organism: Helicobacter cetorum MIT 00-7128. Proteins placed by automatic annotation (unreviewed entries).

Member: UDP-glucose 4-epimerase (EC 5.1.3.2). Genes: HCW_07750 (I0EPD8)
  UDP-alpha-D-glucose = UDP-alpha-D-galactose [RHEA:22168]

Pathway: galactose metabolism (carbohydrate metabolism) in Helicobacter cetorum MIT 00-7128.
